Organism: Manihot esculenta
Source: MapMan bin assignment (MapMan store resource 540) (part 2 of 2)

Serine/threonine phosphatase superfamily, continued:
- LOC110627911 (probable protein phosphatase 2C 14)
- LOC110619397 (serine/threonine-protein phosphatase PP1 isozyme 4)
- LOC110620019 (serine/threonine-protein phosphatase PP1 isozyme 9)
- LOC110601481 (serine/threonine-protein phosphatase 4 regulatory subunit 3)
- LOC110627835 (probable protein phosphatase 2C 78)
- LOC110609324 (serine/threonine-protein phosphatase PP1)
- LOC110628057 (probable protein phosphatase 2C 33)
- LOC110628215 (serine/threonine protein phosphatase 2A 57 kDa regulatory subunit B')
- LOC110603705 (probable protein phosphatase 2C 60)
- manes.13g022700
- LOC110613801 (phytochrome-associated serine/threonine-protein phosphatase)
- LOC110630051 (probable protein phosphatase 2C 33)
- LOC110605367 (protein phosphatase 2C 29)
- LOC110629018 (serine/threonine protein phosphatase 2A 59 kDa regulatory subunit B')
- LOC110624486 (serine/threonine-protein phosphatase PP1 isozyme 4)
- LOC110617682 (probable protein phosphatase 2C 76)
- LOC110619269 (probable protein phosphatase 2C 38)
- LOC110611719 (probable protein phosphatase 2C 59)
- LOC110609811 (probable protein phosphatase 2C 9)
- LOC110623220 (probable protein phosphatase 2C 38)
- LOC110611334 (protein phosphatase 2C 53)
- LOC110614578 (serine/threonine-protein phosphatase 2A 65 kDa regulatory subunit A)
- LOC110613826 (protein phosphatase 2C 32)
- LOC110612754 (protein phosphatase 2C 16)
- LOC110602381 (protein phosphatase 2C 29)
- LOC110613048 (serine/threonine-protein phosphatase BSL3)
- LOC110610608 (probable protein phosphatase 2C 42)
- LOC110624293 (probable protein phosphatase 2C 6)
- LOC110611506 (probable protein phosphatase 2C 46)
- LOC110622849 (serine/threonine-protein phosphatase PP2A-4 catalytic subunit)
- LOC110609418 (probable protein phosphatase 2C 11)
- LOC110623651 (probable protein phosphatase 2C 65)
- LOC110603353 (probable protein phosphatase 2C 72)
- LOC110609157 (probable protein phosphatase 2C 46)
- LOC110600572 (serine/threonine-protein phosphatase 5)
- manes.03g067900
- LOC110625187 (protein phosphatase 2C 37)
- LOC110626964 (probable protein phosphatase 2C 60)
- LOC110629378 (probable protein phosphatase 2C 63)
- LOC110613555 (serine/threonine protein phosphatase 2A 55 kDa regulatory subunit B)
- LOC110623170 (serine/threonine protein phosphatase 2A 57 kDa regulatory subunit B')
- LOC110618777 (serine/threonine-protein phosphatase PP1 isozyme 2)
- LOC110630356 (serine/threonine protein phosphatase 2A 57 kDa regulatory subunit B')
- LOC110631242 (serine/threonine-protein phosphatase PP2A-2 catalytic subunit)
- LOC110621430 (probable protein phosphatase 2C 65)
- LOC110609337 (probable protein phosphatase 2C 10)
- LOC110618625 (probable protein phosphatase 2C 30)
- LOC110613721 (probable protein phosphatase 2C 60)
- LOC110619970 (serine/threonine-protein phosphatase 4 regulatory subunit 2-A)
- LOC110621428 (probable protein phosphatase 2C 51)
- LOC110630913 (probable protein phosphatase 2C 15)
- LOC110626431 (probable protein phosphatase 2C 60)
- LOC110619417 (probable protein phosphatase 2C 63)
- LOC110620842 (serine/threonine-protein phosphatase PP1 isozyme 2)
- LOC110614471 (probable protein phosphatase 2C 51)
- LOC110615806 (serine/threonine-protein phosphatase PP2A catalytic subunit)
- LOC110611712 (probable serine/threonine-protein phosphatase 2A regulatory subunit B'' subunit TON2)
- LOC110621188 (probable protein phosphatase 2C 5)
- LOC110604558 (serine/threonine protein phosphatase 2A 57 kDa regulatory subunit B')
- LOC110615608 (serine/threonine-protein phosphatase BSL1)
- LOC110619526 (protein phosphatase 2C 37)
- LOC110612339 (serine/threonine-protein phosphatase PP-X isozyme 2)
- LOC110600298 (probable protein phosphatase 2C 27)
- LOC110612018 (serine/threonine-protein phosphatase BSL1-like)
- LOC110622030 (probable protein phosphatase 2C 34)
- LOC110631124 (probable protein phosphatase 2C 47)
- LOC110604709 (serine/threonine-protein phosphatase PP1 isozyme 2)
- LOC110603817 (probable protein phosphatase 2C 59)
- LOC110623088 (probable protein phosphatase 2C 5)
- LOC110603446 (protein phosphatase 2C 53)
- LOC110611345 (serine/threonine protein phosphatase 2A regulatory subunit B''beta)
- LOC110613566 (probable protein phosphatase 2C 49)
- LOC110612404 (probable protein phosphatase 2C 60)
- LOC110609072 (serine/threonine-protein phosphatase PP2A catalytic subunit)
- manes.13g068900
- LOC110625727 (serine/threonine-protein phosphatase BSL3)
- LOC110625510 (serine/threonine protein phosphatase 2A 57 kDa regulatory subunit B')
- LOC110615484 (probable protein phosphatase 2C 49)
- LOC110606765 (probable protein phosphatase 2C 9)
- LOC110606490 (shewanella-like protein phosphatase 1)
- LOC110626460 (phytochrome-associated serine/threonine-protein phosphatase)
- LOC110619498 (probable protein phosphatase 2C 24)
- LOC110603726 (protein phosphatase 2C 77)
- LOC110602828 (protein phosphatase 1 regulatory inhibitor subunit PPP1R7 homolog)
- LOC110601239 (probable protein phosphatase 2C 40)
- LOC110618326 (protein phosphatase 2C 51)
- LOC110612252 (probable protein phosphatase 2C 13)
- LOC110628971 (probable protein phosphatase 2C 58)
- LOC110605863 (probable protein phosphatase 2C 25)
- LOC110620179 (probable protein phosphatase 2C 68)
- LOC110608963 (serine/threonine-protein phosphatase 5)
- LOC110624806 (probable protein phosphatase 2C 38)
- LOC110617255 (probable protein phosphatase 2C 75)
- manes.02g117100
- LOC110601300 (probable protein phosphatase 2C 39)
- LOC110610370 (probable protein phosphatase 2C 34)
- LOC110621794 (serine/threonine protein phosphatase 2A 57 kDa regulatory subunit B')
- LOC110626413 (serine/threonine protein phosphatase 2A 55 kDa regulatory subunit B)
- LOC110618206 (serine/threonine-protein phosphatase 2A 65 kDa regulatory subunit A)
- LOC110603876 (protein phosphatase 2C 56)
- LOC110611412 (serine/threonine-protein phosphatase PP2A-2 catalytic subunit)
- LOC110607109 (probable protein phosphatase 2C 27)
- LOC110621962 (serine/threonine-protein phosphatase PP1)
- LOC110620031 (serine/threonine-protein phosphatase PP2A-2 catalytic subunit)
- LOC110624490 (serine/threonine-protein phosphatase 2A 65 kDa regulatory subunit A)
- LOC110626789 (probable protein phosphatase 2C 4)
- LOC110603800 (serine/threonine protein phosphatase 2A 57 kDa regulatory subunit B')
- LOC110620417 (serine/threonine-protein phosphatase PP1 isozyme 1)
- LOC110609752 (probable protein phosphatase 2C 47)
- LOC110601804 (probable protein phosphatase 2C 34)
- LOC110605986 (probable protein phosphatase 2C 10)
- LOC110602534 (probable protein phosphatase 2C 24)
- LOC110631246 (probable protein phosphatase 2C 28)
- LOC110606945 (probable protein phosphatase 2C 74)
- LOC110610668 (protein phosphatase 2C 77)
- LOC110629553 (probable serine/threonine protein phosphatase 2A regulatory subunit B''delta)
- LOC110621872 (probable protein phosphatase 2C 68)
- LOC110623863 (probable protein phosphatase 2C 30)
- LOC110621022 (probable protein phosphatase 2C 38)
- LOC110615956 (shewanella-like protein phosphatase 2)
- LOC110601675 (probable protein phosphatase 2C 42)
- LOC110602210 (probable serine/threonine-protein phosphatase 2A regulatory subunit B'' subunit TON2)
- LOC110628240 (serine/threonine protein phosphatase 2A 59 kDa regulatory subunit B')
- LOC110618013 (probable protein phosphatase 2C 27)
- LOC110613850 (probable protein phosphatase 2C 4)
- LOC110606474 (probable protein phosphatase 2C 12)
- LOC110609096 (protein phosphatase 2C 51)

Aspartate phosphatase superfamily (19):
- LOC110599924 (uncharacterized LOC110599924)
- LOC110602424 (GEM-like protein 4)
- LOC110602579 (eyes absent homolog)
- LOC110603401 (RNA polymerase II C-terminal domain phosphatase-like 1)
- LOC110603538 (CTD small phosphatase-like protein)
- LOC110604772 (CTD small phosphatase-like protein 2)
- LOC110605048 (RNA polymerase II C-terminal domain phosphatase-like 1)
- LOC110610121 (uncharacterized LOC110610121)
- LOC110611251 (mitochondrial import inner membrane translocase subunit TIM50)
- LOC110616671 (RNA polymerase II C-terminal domain phosphatase-like 4)
- LOC110617475 (uncharacterized LOC110617475)
- LOC110619824 (CTD nuclear envelope phosphatase 1 homolog)
- LOC110619862 (ubiquitin-like domain-containing CTD phosphatase)
- LOC110621143 (RNA polymerase II C-terminal domain phosphatase-like 4)
- LOC110622473 (RNA polymerase II C-terminal domain phosphatase-like 3)
- LOC110622610 (RNA polymerase II C-terminal domain phosphatase-like 2)
- LOC110625370 (CTD nuclear envelope phosphatase 1 homolog)
- LOC110628270 (meiosis-specific protein ASY1)
- manes.17g061000

Dual-specifity phosphatase families (9):
LOC110617230, LOC110623524, LOC110624793, LOC110630331, LOC110610628, LOC110602661, LOC110618641, LOC110628151, LOC110628828

CMGC kinase superfamily (87):
- LOC110622156 (probable serine/threonine-protein kinase At1g54610)
- LOC110605357 (shaggy-related protein kinase eta)
- LOC110619413 (protein IMPAIRED IN BABA-INDUCED STERILITY 1)
- LOC110630214 (probable serine/threonine-protein kinase At1g54610)
- LOC110611394 (mitogen-activated protein kinase 15)
- LOC110622445 (serine/threonine-protein kinase STN8, chloroplastic)
- LOC110599967 (protein IMPAIRED IN BABA-INDUCED STERILITY 1)
- LOC110615931 (shaggy-related protein kinase alpha)
- LOC110605305 (mitogen-activated protein kinase 17)
- LOC110610642 (probable serine/threonine-protein kinase At1g54610)
- LOC110605380 (casein kinase II subunit beta-1)
- LOC110617871 (cyclin-dependent kinase G-2)
- manes.08g014700
- manes.02g137800
- LOC110628864 (probable serine/threonine-protein kinase At1g54610)
- LOC110617253 (serine/threonine-protein kinase AFC2)
- LOC110601537 (casein kinase II subunit beta-1)
- LOC110626344 (SRSF protein kinase 1)
- LOC110599702 (mitogen-activated protein kinase 9)
- LOC110608199 (probable serine/threonine-protein kinase At1g54610)
- manes.17g007300
- LOC110621895 (dual specificity protein kinase YAK1 homolog)
- LOC110622755 (cyclin-dependent kinase E-1)
- LOC110615874 (cyclin-dependent kinase B2-2)
- LOC110619390 (shaggy-related protein kinase kappa)
- manes.s001200
- LOC110608710 (mitogen-activated protein kinase 10)
- LOC110623188 (SRSF protein kinase 1)
- LOC110606614 (mitogen-activated protein kinase homolog NTF3)
- LOC110619624 (cyclin-dependent kinase 11.1)
- LOC110621171 (serine/threonine-protein kinase AFC1)
- LOC110624493 (shaggy-related protein kinase kappa)
- LOC110626827 (mitogen-activated protein kinase homolog NTF6)
- LOC110600719 (mitogen-activated protein kinase 12)
- LOC110600336 (cell division control protein 2 homolog)
- LOC110628339 (serine/threonine-protein kinase MHK)
- LOC110618324 (uncharacterized LOC110618324)
- LOC110613700 (mitogen-activated protein kinase 3)
- LOC110624823 (probable serine/threonine-protein kinase At1g09600)
- LOC110617416 (protein IMPAIRED IN BABA-INDUCED STERILITY 1)
- LOC110620861 (cyclin-dependent kinase B1-2)
- LOC110608364 (shaggy-related protein kinase zeta)
- LOC110615772 (putative casein kinase II subunit beta-4)
- LOC110620770 (serine/threonine-protein kinase SRPK)
- LOC110601478 (cyclin-dependent kinase F-4)
- LOC110617550 (probable serine/threonine-protein kinase At1g54610)
- LOC110615232 (mitogen-activated protein kinase 4-like)
- LOC110615733 (shaggy-related protein kinase epsilon)
- LOC110608651 (mitogen-activated protein kinase homolog MMK2)
- LOC110615382 (mitogen-activated protein kinase homolog MMK2)
- LOC110616931 (serine/threonine-protein kinase prpf4B)
- LOC110631021 (serine/threonine-protein kinase AFC2)
- LOC110623071 (shaggy-related protein kinase NtK-1)
- LOC110624859 (serine/threonine-protein kinase ppk15)
- LOC110630202 (casein kinase II subunit alpha-2)
- LOC110619580 (probable serine/threonine-protein kinase At1g09600)
- LOC110622709 (SRSF protein kinase 1)
- LOC110609514 (cell division control protein 2 homolog A)
- LOC110613544 (shaggy-related protein kinase alpha)
- LOC110611738 (cyclin-dependent kinase F-1)
- LOC110601930 (probable serine/threonine-protein kinase At1g54610)
- LOC110630061 (cyclin-dependent kinase G-2)
- LOC110617492 (mitogen-activated protein kinase 9)
- LOC110629758 (casein kinase II subunit alpha-2)
- LOC110615881 (mitogen-activated protein kinase homolog NTF4)
- LOC110628521 (casein kinase II subunit alpha-2)
- LOC110615275 (casein kinase II subunit alpha-2)
- LOC110620287 (dual specificity protein kinase YAK1 homolog)
- LOC110600811 (mitogen-activated protein kinase 19)
- LOC110600400 (mitogen-activated protein kinase 20)
- LOC110603798 (serine/threonine-protein kinase AFC3)
- LOC110628199 (cyclin-dependent kinase C-2)
- LOC110601757 (mitogen-activated protein kinase 15)
- LOC110621182 (shaggy-related protein kinase alpha)
- LOC110611940 (probable serine/threonine-protein kinase At1g54610)
- LOC110621137 (probable serine/threonine-protein kinase At1g54610)
- LOC110628329 (cyclin-dependent kinase G-2)
- LOC110627260 (mitogen-activated protein kinase homolog MMK2)
- LOC110599761 (serine/threonine-protein kinase prpf4B)
- LOC110609318 (SRSF protein kinase 3)
- LOC110617698 (cyclin-dependent kinase D-3)
- LOC110617508 (serine/threonine-protein kinase STN7, chloroplastic)
- LOC110628733 (serine/threonine-protein kinase AFC1)
- LOC110615749 (shaggy-related protein kinase epsilon)
- LOC110624595 (mitogen-activated protein kinase homolog MMK1)
- LOC110600170 (serine/threonine-protein kinase STN7, chloroplastic)
- LOC110605808 (cyclin-dependent kinase B2-2)

CK kinase superfamily (20):
- LOC110600977 (casein kinase 1-like protein HD16)
- LOC110601903 (casein kinase 1-like protein 10)
- LOC110602819 (casein kinase 1-like protein 3)
- LOC110602914 (casein kinase 1-like protein HD16)
- LOC110603630 (casein kinase 1-like protein 1)
- LOC110603635 (casein kinase 1-like protein HD16)
- LOC110603766 (casein kinase 1-like protein 3)
- LOC110610726 (casein kinase 1-like protein HD16)
- LOC110610914 (casein kinase 1-like protein 3)
- LOC110611278 (casein kinase 1-like protein 1)
- LOC110611389 (casein kinase 1-like protein 10)
- LOC110613542 (casein kinase 1-like protein HD16)
- LOC110613724 (casein kinase 1-like protein 2)
- LOC110620780 (casein kinase 1-like protein HD16)
- LOC110621161 (casein kinase 1-like protein 10)
- LOC110622946 (casein kinase 1-like protein 10)
- LOC110626517 (casein kinase 1-like protein HD16)
- LOC110626600 (casein kinase 1-like protein 2)
- LOC110628242 (casein kinase 1-like protein 10)
- LOC110629984 (casein kinase 1-like protein 6)

CAMK kinase superfamily (105):
LOC110599779, LOC110599829, LOC110599923, LOC110600160, LOC110600751, LOC110601009, LOC110601374, LOC110601756, LOC110601937, LOC110601950, LOC110602134, LOC110602372, LOC110603563, LOC110603797, LOC110603819, LOC110604452, LOC110605105, LOC110605141, LOC110605142, LOC110605352, LOC110605985, LOC110606416, LOC110606493, LOC110606564, LOC110606593,
LOC110607114, LOC110608481, LOC110608568, LOC110608631, LOC110609033, LOC110609235, LOC110609327, LOC110609360, LOC110609578, LOC110609991, LOC110610282, LOC110610442, LOC110610543, LOC110610696, LOC110610940, LOC110611260, LOC110611840, LOC110612791, LOC110613804, LOC110613935, LOC110614127, LOC110614154, LOC110614538, LOC110615269, LOC110615823,
LOC110616880, LOC110617193, LOC110617298, LOC110617425, LOC110617430, LOC110617552, LOC110619255, LOC110619529, LOC110620116, LOC110620152, LOC110620905, LOC110620906, LOC110620939, LOC110620952, LOC110621015, LOC110621059, LOC110621384, LOC110621728, LOC110621879, LOC110622435, LOC110622507, LOC110622713, LOC110622734, LOC110622829, LOC110623154,
LOC110623731, LOC110624151, LOC110624655, LOC110624881, LOC110625055, LOC110625181, LOC110626298, LOC110626405, LOC110626456, LOC110626472, LOC110626734, LOC110627167, LOC110627681, LOC110628118, LOC110628256, LOC110628309, LOC110628833, LOC110629121, LOC110629381, LOC110629509, LOC110629611, LOC110629778, LOC110629859, LOC110630541, manes.01g002200,
manes.09g041800, manes.13g088600, manes.15g124600, manes.17g094100, manes.s053500

AGC kinase superfamily (41):
LOC110599937, LOC110601307, LOC110601818, LOC110601895, LOC110601952, LOC110603221, LOC110603447, LOC110607071, LOC110610898, LOC110611034, LOC110611388, LOC110611848, LOC110612111, LOC110613463, LOC110614268, LOC110615112, LOC110615669, LOC110616832, LOC110616882, LOC110616909, LOC110617398, LOC110618136, LOC110619407, LOC110620002, LOC110621174,
LOC110622268, LOC110622446, LOC110622615, LOC110624671, LOC110624919, LOC110626739, LOC110627503, LOC110628573, LOC110629443, LOC110630973, LOC110631167, LOC110631240, LOC110631266, manes.03g070900, manes.11g159400, manes.s003100

Kinase (2):
LOC110603411, LOC110614614

Kinase (1):
LOC110629950

Kinase (2):
- LOC110611568 (EKC/KEOPS complex subunit TP53RK)
- manes.05g078700

MapMan bin: Protein modification > phosphorylation
Identifier: 18.4
Parent bin: Protein modification
Child terms with annotated genes: Protein modification > phosphorylation > TKL protein kinase superfamily (821); Protein modification > phosphorylation > protein kinase (CDC7) (1); Protein modification > phosphorylation > protein kinase (Haspin) (1); Protein modification > phosphorylation > bifunctional protein kinase and mRNA endoribonuclease (IRE) (2); Protein modification > phosphorylation > protein kinase (NAK) (3); Protein modification > phosphorylation > protein kinase (NEK) (9); Protein modification > phosphorylation > protein kinase (SCY1) (1); Protein modification > phosphorylation > protein kinase (TTK) (2); Protein modification > phosphorylation > protein kinase (ULK) (6); Protein modification > phosphorylation > protein kinase (VPS15) (1); Protein modification > phosphorylation > protein kinase (WEE) (2); Protein modification > phosphorylation > STE protein kinase superfamily (60); Protein modification > phosphorylation > protein kinase (TLK) (1); Protein modification > phosphorylation > atypical protein kinase (RIO) (3); Protein modification > phosphorylation > atypical protein kinase (ABC1) (18); Protein modification > phosphorylation > bifunctional cGMP-dependent protein kinase and phosphatase (PKG) (1); Protein modification > phosphorylation > protein tyrosine phosphatase (PTP) superfamily (10); Protein modification > phosphorylation > protein serine/threonine phosphatase superfamily (149); Protein modification > phosphorylation > protein aspartate phosphatase superfamily (19); Protein modification > phosphorylation > protein dual-specifity phosphatase families (9); Protein modification > phosphorylation > CMGC protein kinase superfamily (87); Protein modification > phosphorylation > CK protein kinase superfamily (20); Protein modification > phosphorylation > CAMK protein kinase superfamily (105); Protein modification > phosphorylation > AGC protein kinase superfamily (41); Protein modification > phosphorylation > protein kinase (Aurora) (2); Protein modification > phosphorylation > protein kinase (BUB) (1); Protein modification > phosphorylation > protein kinase (BUD32) (2)
